Protein biosynthesis > organelle machinery > mitochondrial ribosome > large ribosomal subunit proteome > component mtRPL1
Capsicum annuum, MapMan bin assignment (PLAZA 5.0)

Identifier: 17.7.1.1.1
Parent bin: Protein biosynthesis > organelle machinery > mitochondrial ribosome > large ribosomal subunit proteome

Genes assigned to this bin (1):
- CAN.G1716.5
